L-histidine degradation into L-glutamate in Ornithinimicrobium humiphilum

Class: Amino-acid degradation. Proteins placed by automatic annotation (unreviewed entries).

Sub-pathway: N-formimidoyl-L-glutamate from L-histidine
Step 1 of 3: histidine ammonia-lyase (EC 4.3.1.3). Genes: FB476_3070 (A0A543K6I2)
  L-histidine = trans-urocanate + NH4(+) [RHEA:21232]
Step 2 of 3: urocanate hydratase (EC 4.2.1.49). Genes: hutU (FB476_3066, A0A543K6L8)
  4-imidazolone-5-propanoate = trans-urocanate + H2O [RHEA:13101]
Step 3 of 3: imidazolonepropionase (EC 3.5.2.7). Genes: hutI (FB476_3056, A0A543K6L1)
  4-imidazolone-5-propanoate + H2O = N-formimidoyl-L-glutamate [RHEA:23660]
